Organism: Tropicimonas sediminicola. Proteins placed by automatic annotation (unreviewed entries).

Other members. Genes: SAMN05421757_102450 (A0A239F2N8), SAMN05421757_102822 (A0A239FT49)

Pathway: osmoregulated periplasmic glucan (OPG) biosynthesis (glycan metabolism) in Tropicimonas sediminicola.
